Pyridoxal 5'-phosphate salvage in Thiothrix eikelboomii

Class: Cofactor metabolism. Proteins placed by automatic annotation (unreviewed entries).

Sub-pathway: pyridoxal 5'-phosphate from pyridoxine 5'-phosphate
Step 1 of 1: pyridoxal 5'-phosphate synthase (EC 1.4.3.5). Genes: pdxH (SAMN02745130_02812, A0A1T4XCH6)
  pyridoxine 5'-phosphate + O2 = pyridoxal 5'-phosphate + H2O2 [RHEA:15149]
  pyridoxamine 5'-phosphate + O2 + H2O = pyridoxal 5'-phosphate + H2O2 + NH4(+) [RHEA:15817]
